# Porphyrin metabolism - Candidatus Koribacter versatilis
KEGG pathway aba00860
Organism: Candidatus Koribacter versatilis (Prokaryotes > Bacteria > Acidobacteriota > Korobacter)
Derived from the reference map by orthology, which does not show that the pathway is active here.
Class: Metabolism > Metabolism of cofactors and vitamins

Porphyrins are a group of chemical compounds with the backbone ring structure consisting of four linked pyrrole units. Metal complexes of porphyrins, as well as those of corrinoids with the one-carbon shorter ring structure, play important biological roles. They include iron-containing heme, magnesium-containing chlorophyll, nickel-containing coenzyme F430 and cobalt-containing cobamide (such as vitamin B12 coenzyme) as shown in this map.

Heme biosynthesis, bacteria, glutamyl-tRNA => coproporphyrin III => heme (module M00926, complete in this genome)
(1) L-Glutamyl-tRNA(Glu) => (S)-4-Amino-5-oxopentanoate. L-Glutamyl-tRNA(Glu) + NADPH + H+ <=> (S)-4-Amino-5-oxopentanoate + tRNA(Glu) + NADP+ (R04109, EC 1.2.1.70). Catalysed by glutamyl-tRNA reductase: Acid345_0758, Acid345_2564.
(2) (S)-4-Amino-5-oxopentanoate => 5-Aminolevulinate. 5-Aminolevulinate <=> (S)-4-Amino-5-oxopentanoate (R02272, EC 5.4.3.8). Catalysed by glutamate-1-semialdehyde 2,1-aminomutase: Acid345_1537, Acid345_4548.
(3) 5-Aminolevulinate => Porphobilinogen. 2 5-Aminolevulinate <=> Porphobilinogen + 2 H2O (R00036, EC 4.2.1.24). Catalysed by porphobilinogen synthase: Acid345_4300.
(4) Porphobilinogen => Hydroxymethylbilane. 4 Porphobilinogen + H2O <=> Hydroxymethylbilane + 4 Ammonia (R00084, EC 2.5.1.61). Catalysed by hydroxymethylbilane synthase: Acid345_2563.
(5) Hydroxymethylbilane => Uroporphyrinogen III. Hydroxymethylbilane <=> Uroporphyrinogen III + H2O (R03165, EC 4.2.1.75). Catalysed by uroporphyrinogen-III synthase: Acid345_2562.
(6) Uroporphyrinogen III => Coproporphyrinogen III. Uroporphyrinogen III <=> Coproporphyrinogen III + 4 CO2 (R03197, EC 4.1.1.37). Catalysed by uroporphyrinogen decarboxylase: Acid345_0693.
(7) Coproporphyrinogen III => Coproporphyrin III. Coproporphyrinogen III + 3 Oxygen <=> Coproporphyrin III + 3 Hydrogen peroxide (R04178, EC 1.3.3.15). Catalysed by protoporphyrinogen/coproporphyrinogen III oxidase: Acid345_0695.
(8) Coproporphyrin III => Fe-coproporphyrin III. Fe-coproporphyrin III + 2 H+ <=> Coproporphyrin III + Fe2+ (R11329, EC 4.99.1.9). Catalysed by protoporphyrin/coproporphyrin ferrochelatase: Acid345_0694.
(9) Fe-coproporphyrin III => Heme. Fe-coproporphyrin III + 2 Hydrogen peroxide <=> Heme + 2 CO2 + 4 H2O (R11522, EC 1.3.98.5). Catalysed by hydrogen peroxide-dependent heme synthase: Acid345_1955.

Heme biosynthesis, plants and bacteria, glutamate => heme (module M00121, partly present)
(1) L-Glutamate => L-Glutamyl-tRNA(Glu). tRNA(Glu) + L-Glutamate + ATP <=> L-Glutamyl-tRNA(Glu) + Diphosphate + AMP (R05578, EC 6.1.1.17). Catalysed by glutamyl-tRNA synthetase: Acid345_3027, Acid345_0184.
(2) L-Glutamyl-tRNA(Glu) => (S)-4-Amino-5-oxopentanoate. Reaction R04109 (Acid345_0758, Acid345_2564), as in step 1 of module M00926.
(3) (S)-4-Amino-5-oxopentanoate => 5-Aminolevulinate. Reaction R02272 (Acid345_1537, Acid345_4548), as in step 2 of module M00926.
(4) 5-Aminolevulinate => Porphobilinogen. Reaction R00036 (Acid345_4300), as in step 3 of module M00926.
(5) Porphobilinogen => Hydroxymethylbilane. Reaction R00084 (Acid345_2563), as in step 4 of module M00926.
(6) Hydroxymethylbilane => Uroporphyrinogen III. Reaction R03165 (Acid345_2562), as in step 5 of module M00926.
(7) Uroporphyrinogen III => Coproporphyrinogen III. Reaction R03197 (Acid345_0693), as in step 6 of module M00926.
(8) Coproporphyrinogen III => Protoporphyrinogen IX. Reaction R03220 or R06895. No gene is listed for this step.
(9) Protoporphyrinogen IX => Protoporphyrin. Protoporphyrinogen IX + 3 Oxygen <=> Protoporphyrin + 3 Hydrogen peroxide (R03222, EC 1.3.3.4). Catalysed by protoporphyrinogen/coproporphyrinogen III oxidase: Acid345_0695.
(10) Protoporphyrin => Heme. Protoporphyrin + Fe2+ <=> Heme + 2 H+ (R00310, EC 4.98.1.1). Catalysed by protoporphyrin/coproporphyrin ferrochelatase: Acid345_0694.

Siroheme biosynthesis, glutamyl-tRNA => siroheme (module M00846, partly present)
(1) L-Glutamyl-tRNA(Glu) => (S)-4-Amino-5-oxopentanoate. Reaction R04109 (Acid345_0758, Acid345_2564), as in step 1 of module M00926.
(2) (S)-4-Amino-5-oxopentanoate => 5-Aminolevulinate. Reaction R02272 (Acid345_1537, Acid345_4548), as in step 2 of module M00926.
(3) 5-Aminolevulinate => Porphobilinogen. Reaction R00036 (Acid345_4300), as in step 3 of module M00926.
(4) Porphobilinogen => Hydroxymethylbilane. Reaction R00084 (Acid345_2563), as in step 4 of module M00926.
(5) Hydroxymethylbilane => Uroporphyrinogen III. Reaction R03165 (Acid345_2562), as in step 5 of module M00926.
(6) Uroporphyrinogen III => Precorrin 2. 2 S-Adenosyl-L-methionine + Uroporphyrinogen III <=> 2 S-Adenosyl-L-homocysteine + Precorrin 2 (R03194, EC 2.1.1.107). Catalysed by uroporphyrin-III C-methyltransferase: Acid345_2375.
(7) Precorrin 2 => Sirohydrochlorin. Precorrin 2 + NAD+ <=> Sirohydrochlorin + NADH + H+ (R03947, EC 1.3.1.76). Catalysed by precorrin-2 dehydrogenase: Acid345_2374.
(8) Sirohydrochlorin => Siroheme. Reaction R02864. No gene is listed for this step.

Heme biosynthesis, archaea, siroheme => heme (module M00847, partly present)
(1) Siroheme => 12,18-Didecarboxysiroheme. Reaction R12000. No gene is listed for this step.
(2) 12,18-Didecarboxysiroheme <=> Fe-coproporphyrin III (R12001). Catalysed by Fe-coproporphyrin III synthase: Acid345_0881.
(3) Fe-coproporphyrin III => Heme. Fe-coproporphyrin III + 2 S-Adenosyl-L-methionine <=> Heme + 2 CO2 + 2 5'-Deoxyadenosine + 2 L-Methionine (R12002, EC 1.3.98.6). Catalysed by AdoMet-dependent heme synthase: Acid345_2710, Acid345_0817. Alternatively: Reaction R11522 (Acid345_1955), as in step 9 of module M00926.

Further reactions
- Cob(II)yrinate a,c diamide => Adenosyl cobyrinate a,c diamide. 2 ATP + 2 Cob(II)yrinate a,c diamide + [Reduced NADPH---hemoprotein reductase] <=> 2 Triphosphate + 2 Adenosyl cobyrinate a,c diamide + [Oxidized NADPH---hemoprotein reductase] (R12184, EC 2.5.1.17). Catalysed by cob(I)alamin adenosyltransferase: Acid345_4474; cob(I)alamin adenosyltransferase: Acid345_4702.
- Cob(I)yrinate a,c diamide => Adenosyl cobyrinate a,c diamide. Cob(I)yrinate a,c diamide + ATP <=> Adenosyl cobyrinate a,c diamide + Triphosphate (R05220, EC 2.5.1.17). Catalysed by cob(I)alamin adenosyltransferase: Acid345_4474; cob(I)alamin adenosyltransferase: Acid345_4702.
- Uroporphyrinogen I => Coproporphyrinogen I. Uroporphyrinogen I <=> Coproporphyrinogen I + 4 CO2 (R04972, EC 4.1.1.37). Catalysed by uroporphyrinogen decarboxylase: Acid345_0693.
- Protoporphyrin => Magnesium protoporphyrin. ATP + Protoporphyrin + Magnesium cation + H2O <=> ADP + Orthophosphate + Magnesium protoporphyrin + 2 H+ (R03877, EC 6.6.1.1). Catalysed by magnesium chelatase subunit I: Acid345_3256.
- Fe2+ => Fe3+. Oxygen + 4 Fe2+ + 4 H+ <=> 4 Fe3+ + 2 H2O (R00078, EC 1.16.3.1). Catalysed by bacterioferritin: Acid345_3764, Acid345_2663, Acid345_1277.
- Bilirubin beta-diglucuronide => D-Urobilinogen. Bilirubin beta-diglucuronide + 2 H2O + 3 Reduced acceptor <=> D-Urobilinogen + 2 D-Glucuronate + 3 Acceptor (R04979, EC 3.2.1.31). Catalysed by beta-glucuronidase: Acid345_0579.
- Heme => Heme O. Heme + H2O + trans,trans-Farnesyl diphosphate <=> Heme O + Diphosphate (R07411, EC 2.5.1.141). Catalysed by heme o synthase: Acid345_2218.
- Heme O => Heme A. Heme O + H2O + 2 Acceptor <=> Heme A + 2 Reduced acceptor (R07412, EC 1.17.99.9). Catalysed by heme a synthase: Acid345_0340.
- Cob(I)alamin => Cobamide coenzyme. ATP + Cob(I)alamin <=> Triphosphate + Cobamide coenzyme (R01492, EC 2.5.1.17). Catalysed by cob(I)alamin adenosyltransferase: Acid345_4474; cob(I)alamin adenosyltransferase: Acid345_4702.
- Cobinamide => Adenosyl cobinamide. ATP + Cobinamide <=> Triphosphate + Adenosyl cobinamide (R07268, EC 2.5.1.17). Catalysed by cob(I)alamin adenosyltransferase: Acid345_4474; cob(I)alamin adenosyltransferase: Acid345_4702.

Modules complete in this genome
- Heme biosynthesis, bacteria, glutamyl-tRNA => coproporphyrin III => heme (M00926)
